# Lysine degradation - Pectobacterium peruviense
KEGG pathway ppeu00310
Organism: Pectobacterium peruviense (Prokaryotes > Bacteria > Enterobacteria > Pectobacterium)
The steps and any description are KEGG's general ones. This genome's genes are matched to them by orthology.
Class: Metabolism > Amino acid metabolism

Reactions:
5-Oxopentanoate <=> Glutarate. 5-Oxopentanoate + NAD+ + H2O <=> Glutarate + NADH + H+ (R02401, EC 1.2.1.20). Catalysed by succinate-semialdehyde dehydrogenase / glutarate-semialdehyde dehydrogenase: DUT67_09825, DUT67_20535.
Crotonoyl-CoA => (S)-3-Hydroxybutanoyl-CoA. (S)-3-Hydroxybutanoyl-CoA <=> Crotonoyl-CoA + H2O (R03026, EC 4.2.1.17). Catalysed by 3-hydroxyacyl-CoA dehydrogenase / enoyl-CoA hydratase / 3-hydroxybutyryl-CoA epimerase: fadJ (DUT67_07135); 3-hydroxyacyl-CoA dehydrogenase / enoyl-CoA hydratase / 3-hydroxybutyryl-CoA epimerase / enoyl-CoA isomerase: fadB (DUT67_20985).
(S)-3-Hydroxybutanoyl-CoA <=> Acetoacetyl-CoA. (S)-3-Hydroxybutanoyl-CoA + NAD+ <=> Acetoacetyl-CoA + NADH + H+ (R01975, EC 1.1.1.35). Catalysed by 3-hydroxyacyl-CoA dehydrogenase / enoyl-CoA hydratase / 3-hydroxybutyryl-CoA epimerase: fadJ; 3-hydroxyacyl-CoA dehydrogenase / enoyl-CoA hydratase / 3-hydroxybutyryl-CoA epimerase / enoyl-CoA isomerase: fadB.
Acetoacetyl-CoA => Acetyl-CoA. 2 Acetyl-CoA <=> CoA + Acetoacetyl-CoA (R00238, EC 2.3.1.9). Catalysed by acetyl-CoA C-acetyltransferase: DUT67_15825.
L-Lysine <=> D-Lysine (R00460, EC 5.1.1.10). Catalysed by amino-acid racemase: DUT67_15765.
(R)-2-Hydroxyglutarate <=> 2-Oxoglutarate (R13036, EC 1.1.-.-). Catalysed by (R)-2-hydroxyglutarate dehydrogenase: DUT67_08810.
[Dihydrolipoyllysine-residue succinyltransferase] S-glutaryldihydrolipoyllysine => Glutaryl-CoA. Glutaryl-CoA + Enzyme N6-(dihydrolipoyl)lysine <=> CoA + [Dihydrolipoyllysine-residue succinyltransferase] S-glutaryldihydrolipoyllysine (R02571, EC 2.3.1.61). Catalysed by 2-oxoglutarate dehydrogenase E2 component (dihydrolipoamide succinyltransferase): odhB (DUT67_15390).
Enzyme N6-(dihydrolipoyl)lysine => Enzyme N6-(lipoyl)lysine. Enzyme N6-(dihydrolipoyl)lysine + NAD+ <=> Enzyme N6-(lipoyl)lysine + NADH + H+ (R07618, EC 1.8.1.4). Catalysed by dihydrolipoyl dehydrogenase: lpdA (DUT67_03550).
Cadaverine => 5-Aminopentanal. Cadaverine + 2-Oxoglutarate <=> 5-Aminopentanal + L-Glutamate (R12214, EC 2.6.1.82). Catalysed by putrescine aminotransferase: ygjG (DUT67_14265).
5-Aminopentanal => 5-Aminopentanoate. 5-Aminopentanal + NAD+ + H2O <=> 5-Aminopentanoate + NADH + H+ (R12215, EC 1.2.1.19). Catalysed by aminobutyraldehyde dehydrogenase: patD (DUT67_14270).
Acetoacetate + Butanoyl-CoA => Acetoacetyl-CoA. Butanoyl-CoA + Acetoacetate <=> Butanoic acid + Acetoacetyl-CoA (R01365, EC 2.8.3.9). Catalysed by acetate CoA/acetoacetate CoA-transferase alpha subunit: atoD (DUT67_15815); acetate CoA/acetoacetate CoA-transferase beta subunit: DUT67_15820.
D-Lysine <=> 6-Amino-2-oxohexanoate. D-Lysine + 2-Oxo acid <=> 6-Amino-2-oxohexanoate + D-Amino acid (R02851, EC 2.6.1.21). Catalysed by D-alanine transaminase: DUT67_06935.
